L-histidine biosynthesis in Tatumella morbirosei

Class: Amino-acid biosynthesis. Proteins placed by automatic annotation (unreviewed entries).

Sub-pathway: L-histidine from 5-phospho-alpha-D-ribose 1-diphosphate
Step 1 of 9: ATP phosphoribosyltransferase (EC 2.4.2.17). Genes: hisG (HA49_15610, A0A095VBX6)
  1-(5-phospho-beta-D-ribosyl)-ATP + diphosphate = 5-phospho-alpha-D-ribose 1-diphosphate + ATP [RHEA:18473]
Step 3 of 9: phosphoribosyl-AMP cyclohydrolase (EC 3.5.4.19); phosphoribosyl-ATP diphosphatase (EC 3.6.1.31). Genes: hisI (HA49_15645, A0A095T699), hisI (HA49_15370, A0A095VBV1)
  1-(5-phospho-beta-D-ribosyl)-5'-AMP + H2O = 1-(5-phospho-beta-D-ribosyl)-5-[(5-phospho-beta-D-ribosylamino)methylideneamino]imidazole-4-carboxamide [RHEA:20049]
  1-(5-phospho-beta-D-ribosyl)-ATP + H2O = 1-(5-phospho-beta-D-ribosyl)-5'-AMP + diphosphate + H(+) [RHEA:22828]
Step 4 of 9: 1-(5-phosphoribosyl)-5-[(5-phosphoribosylamino)methylideneamino]imidazole-4-carboxamide isomerase (EC 5.3.1.16). Genes: hisA (HA49_15635, A0A095VBY1)
  1-(5-phospho-beta-D-ribosyl)-5-[(5-phospho-beta-D-ribosylamino)methylideneamino]imidazole-4-carboxamide = 5-[(5-phospho-1-deoxy-D-ribulos-1-ylimino)methylamino]-1-(5-phospho-beta-D-ribosyl)imidazole-4-carboxamide [RHEA:15469]
Step 5 of 9: imidazole glycerol-phosphate synthase (EC 4.3.2.10). Genes: hisF (HA49_15640, A0A095T5I7)
  5-[(5-phospho-1-deoxy-D-ribulos-1-ylimino)methylamino]-1-(5-phospho-beta-D-ribosyl)imidazole-4-carboxamide + L-glutamine = D-erythro-1-(imidazol-4-yl)glycerol 3-phosphate + 5-amino-1-(5-phospho-beta-D-ribosyl)imidazole-4-carboxamide + L-glutamate + H(+) [RHEA:24793]
Step 5 of 9: imidazole glycerol-phosphate synthase (EC 4.3.2.10); glutaminase (EC 3.5.1.2). Genes: hisH (HA49_15630, A0A095T6M2)
  5-[(5-phospho-1-deoxy-D-ribulos-1-ylimino)methylamino]-1-(5-phospho-beta-D-ribosyl)imidazole-4-carboxamide + L-glutamine = D-erythro-1-(imidazol-4-yl)glycerol 3-phosphate + 5-amino-1-(5-phospho-beta-D-ribosyl)imidazole-4-carboxamide + L-glutamate + H(+) [RHEA:24793]
  L-glutamine + H2O = L-glutamate + NH4(+) [RHEA:15889]
Step 6 of 9: imidazoleglycerol-phosphate dehydratase (EC 4.2.1.19); histidinol-phosphatase (EC 3.1.3.15). Genes: hisB (HA49_15625, A0A095UCN4)
  D-erythro-1-(imidazol-4-yl)glycerol 3-phosphate = 3-(imidazol-4-yl)-2-oxopropyl phosphate + H2O [RHEA:11040]
  L-histidinol phosphate + H2O = L-histidinol + phosphate [RHEA:14465]
Step 7 of 9: histidinol-phosphate transaminase (EC 2.6.1.9). Genes: hisC (HA49_15620, A0A095T694)
  L-histidinol phosphate + 2-oxoglutarate = 3-(imidazol-4-yl)-2-oxopropyl phosphate + L-glutamate [RHEA:23744]
Step 9 of 9: histidinol dehydrogenase (EC 1.1.1.23). Genes: hisD (HA49_15615, A0A095T5I3), HA49_12495 (A0A095UF03)
  L-histidinol + 2 NAD(+) + H2O = L-histidine + 2 NADH + 3 H(+) [RHEA:20641]
